AGORA2 Eggerthella lenta 14A: Nucleotide interconversion
Organism: Eggerthella lenta 14A
48 reactions and 46 genes.

- AMP + ATP <-> 2 ADP in the cytosol. Adenylate Kinase (EC 2.7.4.3), encoded by Eggerthella_lenta_14A.CDS.1505 or Eggerthella_lenta_14A.CDS.1505_CDS. Rhea 12976; KEGG R00127; MetaNetX MNXR95450.
- AMP + triphosphate(5-) <-> ADP + Diphosphate in the cytosol. adenylate kinase (Inorganic triphosphate) (EC 2.7.4.3), encoded by Eggerthella_lenta_14A.CDS.1505 or Eggerthella_lenta_14A.CDS.1505_CDS. MetaNetX MNXR480.
- L-aspartate + GTP + IMP -> N6-(1,2-Dicarboxyethyl)-AMP + GDP + 2 H+ + phosphate in the cytosol. Adenylosuccinate Synthase (EC 6.3.4.4), encoded by Eggerthella_lenta_14A.CDS.2164_CDS or Eggerthella_lenta_14A.CDS.2164. Rhea 15756; KEGG R01135; MetaNetX MNXR95495.
- H2O + adenosine 3,5-bismonophosphate(4-) -> AMP + phosphate in the cytosol. 3, 5-Bisphosphate Nucleotidase (EC 3.1.3.7, 3.1.3.97), no gene assigned. Rhea 10043; KEGG R00188; MetaNetX MNXR96321.
- ATP + CMP <-> ADP + CDP in the cytosol. Cytidylate Kinase (CMP) (EC 2.7.4.14, 2.7.4.25), encoded by Eggerthella_lenta_14A.CDS.2342 or Eggerthella_lenta_14A.CDS.171 or Eggerthella_lenta_14A.CDS.171_CDS or Eggerthella_lenta_14A.CDS.2342_CDS. Rhea 11603; KEGG R00512; MetaNetX MNXR97047.
- ATP + CDP <-> ADP + CTP in the cytosol. Nucleoside-Diphosphate Kinase (ATP:CDP) (EC 2.7.4.6), encoded by Eggerthella_lenta_14A.CDS.256_CDS or Eggerthella_lenta_14A.CDS.256. Rhea 25240; KEGG R00570; MetaNetX MNXR101936.
- CTP + H2O + H+ -> Ammonium + UTP in the cytosol. dCTP deaminase (EC 3.5.4.13), encoded by Eggerthella_lenta_14A.CDS.259 or Eggerthella_lenta_14A.CDS.259_CDS. MetaNetX MNXR82167.
- ATP + Ammonium + UTP -> ADP + CTP + 2 H+ + phosphate in the cytosol. CTP Synthase (NH3) (EC 6.3.4.2), encoded by (Eggerthella_lenta_14A.CDS.1567_CDS or Eggerthella_lenta_14A.CDS.1567) or (Eggerthella_lenta_14A.CDS.2232 or Eggerthella_lenta_14A.CDS.2232_CDS). Rhea 16600; KEGG R00571; MetaNetX MNXR96944.
- CTP + Reduced thioredoxin -> dCTP + H2O + Oxidized thioredoxin in the cytosol. ribonucleoside-triphosphate reductase (CTP) (EC 1.17.4.2), encoded by Eggerthella_lenta_14A.CDS.953_CDS or Eggerthella_lenta_14A.CDS.953 or Eggerthella_lenta_14A.CDS.1399 or Eggerthella_lenta_14A.CDS.1200_CDS or Eggerthella_lenta_14A.CDS.1200 or Eggerthella_lenta_14A.CDS.1399_CDS. KEGG R02022; MetaNetX MNXR104076.
- dCTP + H2O + H+ -> dUTP + Ammonium in the cytosol. dCTP deaminase (EC 3.5.4.13), encoded by Eggerthella_lenta_14A.CDS.259_CDS or Eggerthella_lenta_14A.CDS.259. Rhea 22683; KEGG R02325; MetaNetX MNXR97201.
- ATP + dUDP <-> ADP + dUTP in the cytosol. Nucleoside-Diphosphate Kinase (ATP:dUDP) (EC 2.7.4.6), encoded by Eggerthella_lenta_14A.CDS.256 or Eggerthella_lenta_14A.CDS.256_CDS. Rhea 28585; KEGG R02331; MetaNetX MNXR101938.
- ATP + dCDP <-> ADP + dCTP in the cytosol. Nucleoside-Diphosphate Kinase (ATP:dCDP) (EC 2.7.4.6), encoded by Eggerthella_lenta_14A.CDS.256 or Eggerthella_lenta_14A.CDS.256_CDS. Rhea 27681; KEGG R02326; MetaNetX MNXR101939.
- ATP + UDP <-> ADP + UTP in the cytosol. Nucleoside-Diphosphate Kinase (ATP:UDP) (EC 2.7.4.6), encoded by Eggerthella_lenta_14A.CDS.256_CDS or Eggerthella_lenta_14A.CDS.256. Rhea 25101; KEGG R00156; MetaNetX MNXR101935.
- Reduced thioredoxin + UTP -> dUTP + H2O + Oxidized thioredoxin in the cytosol. ribonucleoside-triphosphate reductase (UTP) (EC 1.17.4.2), encoded by Eggerthella_lenta_14A.CDS.953_CDS or Eggerthella_lenta_14A.CDS.1399 or Eggerthella_lenta_14A.CDS.953 or Eggerthella_lenta_14A.CDS.1200_CDS or Eggerthella_lenta_14A.CDS.1200 or Eggerthella_lenta_14A.CDS.1399_CDS. KEGG R02023; MetaNetX MNXR104079.
- CDP + Reduced thioredoxin -> dCDP + H2O + Oxidized thioredoxin in the cytosol. Ribonucleoside-Diphosphate Reductase (CDP) (EC 1.17.4.1), encoded by (Eggerthella_lenta_14A.CDS.2287_CDS or Eggerthella_lenta_14A.CDS.2287) or (Eggerthella_lenta_14A.CDS.2285_CDS or Eggerthella_lenta_14A.CDS.2285). KEGG R02024; MetaNetX MNXR104064.
- ATP + dCMP <-> ADP + dCDP in the cytosol. Cytidylate Kinase (dCMP) (EC 2.7.4.13, 2.7.4.14, 2.7.4.25), encoded by Eggerthella_lenta_14A.CDS.2342 or Eggerthella_lenta_14A.CDS.171_CDS or Eggerthella_lenta_14A.CDS.2342_CDS or Eggerthella_lenta_14A.CDS.171. Rhea 25097; KEGG R01665; MetaNetX MNXR97053.
- ATP + dGMP <-> ADP + dGDP in the cytosol. Deoxyguanylate Kinase (dGMP:ATP) (EC 2.7.4.12, 2.7.4.13, 2.7.4.8), encoded by (Eggerthella_lenta_14A.CDS.1765_CDS or Eggerthella_lenta_14A.CDS.1765) or (Eggerthella_lenta_14A.CDS.1765_CDS or Eggerthella_lenta_14A.CDS.1765). Rhea 12700; KEGG R02090; MetaNetX MNXR97320.
- ATP + dGDP <-> ADP + dGTP in the cytosol. Nucleoside-Diphosphate Kinase (ATP:dGDP) (EC 2.7.4.6), encoded by Eggerthella_lenta_14A.CDS.256 or Eggerthella_lenta_14A.CDS.256_CDS. Rhea 27693; KEGG R01857; MetaNetX MNXR96118.
- Deoxyuridine + phosphate <-> 2-Deoxy-D-ribose 1-phosphate + uracil in the cytosol. Deoxyuridine Phosphorylase (EC 2.4.2.1, 2.4.2.2, 2.4.2.3, 2.4.2.4), encoded by Eggerthella_lenta_14A.CDS.762_CDS or Eggerthella_lenta_14A.CDS.762. Rhea 22827; KEGG R02484; MetaNetX MNXR97818.
- H2O + IMP + NAD+ -> H+ + NADH + Xanthosine 5-phosphate in the cytosol. IMP Dehydrogenase (EC 1.1.1.205), encoded by Eggerthella_lenta_14A.CDS.383_CDS or Eggerthella_lenta_14A.CDS.383. Rhea 11711; KEGG R01130; MetaNetX MNXR100830.
- ATP + L-glutamine + H2O + Xanthosine 5-phosphate -> AMP + L-glutamate + GMP + 2 H+ + Diphosphate in the cytosol. GMP Synthase (EC 6.3.5.2), encoded by Eggerthella_lenta_14A.CDS.1924 or Eggerthella_lenta_14A.CDS.1924_CDS or Eggerthella_lenta_14A.CDS.3222 or Eggerthella_lenta_14A.CDS.3353 or Eggerthella_lenta_14A.CDS.3222_CDS or Eggerthella_lenta_14A.CDS.3353_CDS. Rhea 11683; KEGG R01231; MetaNetX MNXR100384.
- ATP + GMP <-> ADP + GDP in the cytosol. Guanylate Kinase (GMP:ATP) (EC 2.7.4.8), encoded by (Eggerthella_lenta_14A.CDS.1765 or Eggerthella_lenta_14A.CDS.1765_CDS) or (Eggerthella_lenta_14A.CDS.1765 or Eggerthella_lenta_14A.CDS.1765_CDS). Rhea 20783; KEGG R00332; MetaNetX MNXR100144.
- dATP + GMP <-> dADP + GDP in the cytosol. guanylate kinase (GMPdATP) (EC 2.7.4.8), encoded by Eggerthella_lenta_14A.CDS.1765_CDS or Eggerthella_lenta_14A.CDS.1765. MetaNetX MNXR69139.
- ATP + dADP <-> ADP + dATP in the cytosol. Nucleoside-Diphosphate Kinase (ATP:dADP) (EC 2.7.4.6), encoded by Eggerthella_lenta_14A.CDS.256_CDS or Eggerthella_lenta_14A.CDS.256. Rhea 27677; KEGG R01137; MetaNetX MNXR101940.
- ATP + dAMP(2-) <-> ADP + dADP in the cytosol. ATP:AMP Phosphotransferase Ec:2.7.4.11, encoded by Eggerthella_lenta_14A.CDS.1505_CDS or Eggerthella_lenta_14A.CDS.1505. MetaNetX MNXR68634.
- GMP + H2O -> Guanosine + phosphate in the cytosol. 5-Nucleotidase (GMP) (EC 3.1.3.5), encoded by Eggerthella_lenta_14A.CDS.636_CDS or Eggerthella_lenta_14A.CDS.636. Rhea 27717; KEGG R01227; MetaNetX MNXR100381.
- Guanosine + H2O + H+ <-> Ammonium + xanthosine in the cytosol. Guanosine Aminohydrolase (EC 3.5.4.15), encoded by Eggerthella_lenta_14A.CDS.2592 or Eggerthella_lenta_14A.CDS.2592_CDS. KEGG R02145; MetaNetX MNXR105466.
- phosphate + xanthosine <-> alpha-D-Ribose 1-phosphate + Xanthine in the cytosol. Purine-Nucleoside Phosphorylase (Xanthosine) (EC 2.4.2.-, 2.4.2.1), encoded by Eggerthella_lenta_14A.CDS.762_CDS or Eggerthella_lenta_14A.CDS.762. Rhea 27641; KEGG R02297; MetaNetX MNXR103349.
- Adenosine + phosphate <-> Adenine + alpha-D-Ribose 1-phosphate in the cytosol. Purine-Nucleoside Phosphorylase (Adenosine) (EC 2.4.2.1), encoded by Eggerthella_lenta_14A.CDS.762 or Eggerthella_lenta_14A.CDS.762_CDS. Rhea 27645; KEGG R01561; MetaNetX MNXR103343.
- H2O + Xanthosine 5-phosphate -> phosphate + xanthosine in the cytosol. 5-Nucleotidase (XMP) (EC 3.1.3.5), encoded by Eggerthella_lenta_14A.CDS.636 or Eggerthella_lenta_14A.CDS.636_CDS. Rhea 28533; KEGG R02719; MetaNetX MNXR102029.
- ATP + GDP <-> ADP + GTP in the cytosol. Nucleoside-Diphosphate Kinase (ATP:GDP) (EC 2.7.4.6), encoded by Eggerthella_lenta_14A.CDS.256_CDS or Eggerthella_lenta_14A.CDS.256. Rhea 27689; KEGG R00330; MetaNetX MNXR96119.
- ATP + Nucleoside phosphate <-> ADP + Nucleoside diphosphate in the cytosol. ATP:nucleoside-phosphate phosphotransferase, encoded by Eggerthella_lenta_14A.CDS.1765 or Eggerthella_lenta_14A.CDS.1765_CDS.
- dAMP(2-) + H2O -> 2-deoxyadenosine + phosphate in the cytosol. 5-Nucleotidase (dAMP) (EC 3.1.3.5, 3.1.3.89), encoded by Eggerthella_lenta_14A.CDS.636 or Eggerthella_lenta_14A.CDS.636_CDS. Rhea 29374; KEGG R02088; MetaNetX MNXR102036.
- AMP + H2O -> Adenosine + phosphate in the cytosol. 5-Nucleotidase (AMP) (EC 3.1.3.5), encoded by Eggerthella_lenta_14A.CDS.636_CDS or Eggerthella_lenta_14A.CDS.636. Rhea 29378; KEGG R00183; MetaNetX MNXR102037.
- Adenosine + ATP -> ADP + AMP + H+ in the cytosol. Adenosine Kinase (EC 2.7.1.20, 2.7.1.74), encoded by Eggerthella_lenta_14A.CDS.1002 or Eggerthella_lenta_14A.CDS.1002_CDS. Rhea 20827; KEGG R00185; MetaNetX MNXR95456.
- dGMP + H2O -> Deoxyguanosine + phosphate in the cytosol. 5-Nucleotidase (dGMP) (EC 3.1.3.5, 3.1.3.89), encoded by Eggerthella_lenta_14A.CDS.636 or Eggerthella_lenta_14A.CDS.636_CDS. Rhea 29382; KEGG R01968; MetaNetX MNXR102038.
- ADP + Reduced thioredoxin -> dADP + H2O + Oxidized thioredoxin in the cytosol. Ribonucleoside-Diphosphate Reductase (ADP) (EC 1.17.4.1), encoded by (Eggerthella_lenta_14A.CDS.2287_CDS or Eggerthella_lenta_14A.CDS.2287) or (Eggerthella_lenta_14A.CDS.2285 or Eggerthella_lenta_14A.CDS.2285_CDS). KEGG R02017; MetaNetX MNXR104060.
- GDP + Reduced thioredoxin -> dGDP + H2O + Oxidized thioredoxin in the cytosol. Ribonucleoside-Diphosphate Reductase (GDP) (EC 1.17.4.1), encoded by (Eggerthella_lenta_14A.CDS.2287 or Eggerthella_lenta_14A.CDS.2287_CDS) or (Eggerthella_lenta_14A.CDS.2285 or Eggerthella_lenta_14A.CDS.2285_CDS). KEGG R02019; MetaNetX MNXR104062.
- Reduced thioredoxin + UDP -> dUDP + H2O + Oxidized thioredoxin in the cytosol. Ribonucleoside-Diphosphate Reductase (UDP) (EC 1.17.4.1), encoded by (Eggerthella_lenta_14A.CDS.2287_CDS or Eggerthella_lenta_14A.CDS.2287) or (Eggerthella_lenta_14A.CDS.2285_CDS or Eggerthella_lenta_14A.CDS.2285). KEGG R02018; MetaNetX MNXR104066.
- ATP + dUMP <-> ADP + dUDP in the cytosol. ATP:dUMP Phosphotransferase (EC 3.2.1.18), encoded by Eggerthella_lenta_14A.CDS.1765 or Eggerthella_lenta_14A.CDS.1765_CDS. MetaNetX MNXR70065.
- ATP + Reduced thioredoxin -> dATP + H2O + Oxidized thioredoxin in the cytosol. ribonucleoside-triphosphate reductase (ATP) (EC 1.17.4.2), encoded by Eggerthella_lenta_14A.CDS.953 or Eggerthella_lenta_14A.CDS.1399 or Eggerthella_lenta_14A.CDS.953_CDS or Eggerthella_lenta_14A.CDS.1200 or Eggerthella_lenta_14A.CDS.1399_CDS or Eggerthella_lenta_14A.CDS.1200_CDS. KEGG R02014; MetaNetX MNXR104070.
- GTP + Reduced thioredoxin -> dGTP + H2O + Oxidized thioredoxin in the cytosol. ribonucleoside-triphosphate reductase (GTP) (EC 1.17.4.2), encoded by Eggerthella_lenta_14A.CDS.953_CDS or Eggerthella_lenta_14A.CDS.953 or Eggerthella_lenta_14A.CDS.1399 or Eggerthella_lenta_14A.CDS.1200_CDS or Eggerthella_lenta_14A.CDS.1200 or Eggerthella_lenta_14A.CDS.1399_CDS. KEGG R02020; MetaNetX MNXR104073.
- dUMP + FADH2 + 5,10-Methylenetetrahydrofolate -> dTMP + FAD + 5,6,7,8-Tetrahydrofolate in the cytosol. thymidylate synthase  (Flavin-dependent, NAD) (EC 2.1.1.148), no gene assigned. MetaNetX MNXR91762.
- ATP + dTMP -> ADP + dTDP in the cytosol. DTMP Kinase (EC 2.7.4.12, 2.7.4.13, 2.7.4.9), encoded by Eggerthella_lenta_14A.CDS.3300 or Eggerthella_lenta_14A.CDS.3300_CDS. Rhea 13520; KEGG R02094; MetaNetX MNXR97804.
- ATP + dTDP <-> ADP + dTTP in the cytosol. Nucleoside-Diphosphate Kinase (ATP:dTDP) (EC 2.7.4.6), encoded by Eggerthella_lenta_14A.CDS.256_CDS or Eggerthella_lenta_14A.CDS.256. Rhea 27685; KEGG R02093; MetaNetX MNXR101937.
- ATP + UMP <-> ADP + UDP in the cytosol. UMP Kinase (EC 2.7.4.14, 2.7.4.22, 2.7.4.4), encoded by (Eggerthella_lenta_14A.CDS.1505 or Eggerthella_lenta_14A.CDS.1505_CDS) or (Eggerthella_lenta_14A.CDS.1765_CDS or Eggerthella_lenta_14A.CDS.1765). KEGG R00158; MetaNetX MNXR105118.
- Cytidine + ITP(3-) -> CMP + H+ + IDP(3-) in the cytosol. ITPcytidine 5-phosphotransferase (EC 2.7.4.14), encoded by Eggerthella_lenta_14A.CDS.2342 or Eggerthella_lenta_14A.CDS.171 or Eggerthella_lenta_14A.CDS.171_CDS or Eggerthella_lenta_14A.CDS.2342_CDS. MetaNetX MNXR73711.
- ATP + IDP(3-) <-> ADP + ITP(3-) in the cytosol. Nucleoside-Diphosphate Kinase (ATP:IDP) (EC 2.7.4.6), encoded by Eggerthella_lenta_14A.CDS.256_CDS or Eggerthella_lenta_14A.CDS.256. Rhea 30350; KEGG R00722; MetaNetX MNXR101941.

Genes: Eggerthella_lenta_14A.CDS.1505, Eggerthella_lenta_14A.CDS.1505_CDS, Eggerthella_lenta_14A.CDS.1002, Eggerthella_lenta_14A.CDS.1002_CDS, Eggerthella_lenta_14A.CDS.2164_CDS, Eggerthella_lenta_14A.CDS.2164, Eggerthella_lenta_14A.CDS.1567_CDS, Eggerthella_lenta_14A.CDS.1567, Eggerthella_lenta_14A.CDS.2232, Eggerthella_lenta_14A.CDS.2232_CDS, Eggerthella_lenta_14A.CDS.2342, Eggerthella_lenta_14A.CDS.171, Eggerthella_lenta_14A.CDS.171_CDS, Eggerthella_lenta_14A.CDS.2342_CDS, Eggerthella_lenta_14A.CDS.259_CDS, Eggerthella_lenta_14A.CDS.259, Eggerthella_lenta_14A.CDS.1765_CDS, Eggerthella_lenta_14A.CDS.1765, Eggerthella_lenta_14A.CDS.3300, Eggerthella_lenta_14A.CDS.3300_CDS, Eggerthella_lenta_14A.CDS.762_CDS, Eggerthella_lenta_14A.CDS.762, Eggerthella_lenta_14A.CDS.1924, Eggerthella_lenta_14A.CDS.1924_CDS, Eggerthella_lenta_14A.CDS.3222, Eggerthella_lenta_14A.CDS.3353, Eggerthella_lenta_14A.CDS.3222_CDS, Eggerthella_lenta_14A.CDS.3353_CDS, Eggerthella_lenta_14A.CDS.383_CDS, Eggerthella_lenta_14A.CDS.383, Eggerthella_lenta_14A.CDS.256_CDS, Eggerthella_lenta_14A.CDS.256, Eggerthella_lenta_14A.CDS.636, Eggerthella_lenta_14A.CDS.636_CDS, Eggerthella_lenta_14A.CDS.2287_CDS, Eggerthella_lenta_14A.CDS.2287, Eggerthella_lenta_14A.CDS.2285, Eggerthella_lenta_14A.CDS.2285_CDS, Eggerthella_lenta_14A.CDS.953, Eggerthella_lenta_14A.CDS.1399, Eggerthella_lenta_14A.CDS.953_CDS, Eggerthella_lenta_14A.CDS.1200, Eggerthella_lenta_14A.CDS.1399_CDS, Eggerthella_lenta_14A.CDS.1200_CDS, Eggerthella_lenta_14A.CDS.2592, Eggerthella_lenta_14A.CDS.2592_CDS